EMBL GEMs Mycobacterium europaeum CSUR P1344: 4 hydroxyphenylacetate catabolism
Organism: Mycobacterium europaeum CSUR P1344
6 reactions and 5 genes.
The model file names no subsystems; reactions are grouped by the subsystem or pathway that their identifiers have in BiGG, VMH, KEGG or MetaCyc, so a group may be only a fragment of its pathway.

1. 4 hydroxyphenylacetate 3 monooxygenase FADH2, EC 1.14.14.9
   Flavin adenine dinucleotide reduced + O2 + 4-Hydroxyphenylacetate → Flavin adenine dinucleotide oxidized + H2O + 3-4-Dihydroxyphenylacetate  (cytosol)

2. 3 4 dihydroxyphenylacetate 2 3 dioxygenase, EC 1.13.11.15
   O2 + 3-4-Dihydroxyphenylacetate → H+ + 2-Hydroxy-5-carboxymethylmuconate-Semialdehyde  (cytosol)

3. 4 carboxy 2 hydroxymuconate 6 semialdehyde dehydrogenase, EC 1.2.1.60
   H2O + Nicotinamide adenine dinucleotide + 2-Hydroxy-5-carboxymethylmuconate-Semialdehyde → 2 H+ + Nicotinamide adenine dinucleotide - reduced + 5-Carboxymethyl-2-hydroxymuconate  (cytosol)
   Genes: WP_090422647.1

4. 5 carboxy 2 oxohept 3 enedioate decarboxylation
   H+ + 5-Carboxy-2-oxohept-3-enedioate → CO2 + 2-Hydroxyhepta-2-4-dienedioate  (cytosol)
   Genes: WP_090419296.1 or WP_090422168.1

5. 2hh24dd hydratase
   H2O + 2-Hydroxyhepta-2-4-dienedioate → 4-Hydroxy-2-ketopimelate  (cytosol)
   Genes: WP_090422586.1

6. 4h2kpi Lyase, EC 4.1.2.52
   4-Hydroxy-2-ketopimelate → Pyruvate + Succinic semialdehyde  (cytosol)
   Genes: WP_090422585.1